Organism: Enterocloster clostridioformis. Proteins placed by automatic annotation (unreviewed entries).

Sub-pathway: phenylpyruvate from prephenate
Step 1 of 1: prephenate dehydratase (EC 4.2.1.51); chorismate mutase (EC 5.4.99.5). Genes: pheA (NCTC11224_00095, A0A2X2TVW8)
  prephenate + H(+) = 3-phenylpyruvate + CO2 + H2O [RHEA:21648]
  chorismate = prephenate [RHEA:13897]

Pathway: L-phenylalanine biosynthesis (amino-acid biosynthesis) in Enterocloster clostridioformis.
